One subsystem of EMBL GEMs Plantibacter flavus 251, a genome-scale metabolic model of Plantibacter flavus 251: 94 reactions and 97 genes.
The model file names no subsystems; reactions are grouped by the subsystem or pathway that their identifiers have in BiGG, VMH, KEGG or MetaCyc, so a group may be only a fragment of its pathway.

reaction | equation | compartment | EC | gene rule | PMID
S-Propane-1,2-diol facilitated transport | (S)-Propane-1,2-diol [extracellular space] <=> (S)-Propane-1,2-diol [cytosol] | several | - | WP_079000519.1 | -
Lacaldehyde reductase (S-propane-1,2-diol forming) | H+ + L-Lactaldehyde + NADH <=> (S)-Propane-1,2-diol + NAD+ | cytosol | 1.1.1.77 | WP_079002004.1 | -
2hh24dd hydratase | H2O + 2-Hydroxyhepta-2-4-dienedioate => 2,4-Dihydroxyhept-2-enedioate | cytosol | - | WP_079001192.1 | -
2,4-dihydroxyhept-2-ene-1,7-dioic acid aldolase | 2,4-Dihydroxyhept-2-enedioate => Pyruvate + Succinic semialdehyde | cytosol | 4.1.2.52 | WP_079001190.1 | -
Methylisocitrate lyase | Methylisocitrate <=> Pyruvate + Succinate | cytosol | 4.1.3.30 | WP_079004056.1 | -
3-hydroxycinnamate hydroxylase | 3-hydroxycinnamic acid + H+ + NADH + O2 => 2,3-dihydroxicinnamic acid + H2O + NAD+ | cytosol | 1.14.13.127 | WP_079003818.1 | -
2,3-dihydroxycinnamate 1,2-dioxygenase | 2,3-dihydroxicinnamic acid + O2 => H+ + 2-hydroxy-6-ketononatrienedioate | cytosol | 1.13.11.16 | - | -
2-hydroxy-6-ketononotrienedioate hydrolase | H2O + 2-hydroxy-6-ketononatrienedioate => Fumarate + H+ + 2-Oxopent-4-enoate | cytosol | 3.7.1.14 | WP_079003577.1 | -
2-oxopent-4-enoate hydratase | H2O + 2-Oxopent-4-enoate => 4-Hydroxy-2-oxopentanoate | cytosol | 4.2.1.80 | WP_079001192.1 | -
4-hydroxy-2-oxopentanoate aldolase | 4-Hydroxy-2-oxopentanoate => Acetaldehyde + Pyruvate | cytosol | 4.1.3.39 | - | -
Aldehyde dehydrogenase (acetaldehyde, NAD) | Acetaldehyde + H2O + NAD+ => Acetate + 2 H+ + NADH | cytosol | 1.2.1.5 | WP_079002004.1 or WP_079002719.1 or WP_079002725.1 or WP_079003410.1 | -
Aldehyde dehydrogenase (acetaldehyde, NADP) | Acetaldehyde + H2O + NADP+ => Acetate + 2 H+ + NADPH | cytosol | 1.2.1.5 | WP_079002719.1 | -
3-(3-hydroxy-phenyl)propionate hydroxylase | 3-(3-hydroxy-phenyl)propionate + H+ + NADH + O2 => 3-(2,3-Dihydroxyphenyl)propanoate + H2O + NAD+ | cytosol | 1.14.13.127 | WP_079003818.1 | -
2,3-dihydroxypheylpropionate 1,2-dioxygenase | 3-(2,3-Dihydroxyphenyl)propanoate + O2 => H+ + 2-Hydroxy-6-oxonona-2,4-diene-1,9-dioate | cytosol | 1.13.11.16 | - | -
2-hydroxy-6-ketonona-2,4-dienedioic acid hydrolase | H2O + 2-Hydroxy-6-oxonona-2,4-diene-1,9-dioate => H+ + 2-Oxopent-4-enoate + Succinate | cytosol | 3.7.1.14 | WP_079003577.1 | -
5-dehydro-D-gluconate reductase | 5-Dehydro-D-gluconate + H+ + NADPH <=> D-Gluconate + NADP+ | cytosol | 1.1.1.69 | WP_079001980.1 or WP_079003805.1 | -
Gluconokinase | ATP + D-Gluconate => 6-Phospho-D-gluconate + ADP + H+ | cytosol | 2.7.1.12 | WP_071261256.1 | -
Arbutin 6-phosphate glucohydrolase | Arbutin 6-phosphate + H2O => D-Glucose 6-phosphate + Hydroquinone | cytosol | 3.2.1.86 | WP_064297142.1 or WP_079003098.1 | -
Phosphoglucomutase | D-Glucose 1-phosphate <=> D-Glucose 6-phosphate | cytosol | 5.4.2.5 | WP_064296891.1 or WP_071258626.1 or WP_079000876.1 | -
Alpha,alpha-trehalose-phosphate synthase (UDP-forming) | D-Glucose 6-phosphate + UDPglucose => H+ + Alpha,alpha'-Trehalose 6-phosphate + UDP | cytosol | 2.4.1.15 | WP_079002193.1 | -
Trehalose-phosphatase | H2O + Alpha,alpha'-Trehalose 6-phosphate => Phosphate + Trehalose | cytosol | 3.1.3.12 | WP_079003880.1 or (WP_079003880.1 and WP_079003976.1) | -
Maltose trehalose isomerase | Trehalose <=> Maltose | cytosol | 5.4.99.16 | WP_079002280.1 | -
N-acetylmuramate 6-phosphate hydrolase | N-acetylmuramate 6-phosphate + H2O => N-Acetyl-D-glucosamine 6-phosphate + D-Lactate | cytosol | 4.2.1.126 | WP_079003675.1 | -
N-acetylglucosamine-6-phosphate deacetylase | N-Acetyl-D-glucosamine 6-phosphate + H2O => Acetate + D-Glucosamine 6-phosphate | cytosol | 3.5.1.25 | WP_079001759.1 | -
Glucosamine-6-phosphate deaminase | D-Glucosamine 6-phosphate + H2O => D-Fructose 6-phosphate + Ammonium | cytosol | 3.5.99.6 | WP_064296637.1 or WP_079003359.1 or WP_079003676.1 | -
Mannitol-1-phosphate 5-dehydrogenase | D-Mannitol 1-phosphate + NAD+ <=> D-Fructose 6-phosphate + H+ + NADH | cytosol | 1.1.1.17 | WP_079001755.1 | -
Mannose-6-phosphate isomerase | D-Mannose 6-phosphate <=> D-Fructose 6-phosphate | cytosol | 5.3.1.8 | WP_064294827.1 or WP_079002481.1 or WP_079002813.1 or WP_079002910.1 or WP_079003800.1 | -
Alcohol dehydrogenase (glycerol) | D-Glyceraldehyde + H+ + NADH <=> Glycerol + NAD+ | cytosol | 1.1.1.72 | WP_079002980.1 | -
Glycerol kinase | ATP + Glycerol => ADP + Glycerol 3-phosphate + H+ | cytosol | 2.7.1.30 | WP_064294818.1 | -
Glycerol-3-phosphate dehydrogenase (NADP) | Glycerol 3-phosphate + NADP+ <=> Dihydroxyacetone phosphate + H+ + NADPH | cytosol | 1.1.1.94 | WP_079002229.1 | -
Rhamnulose-1-phosphate aldolase | L-Rhamnulose 1-phosphate <=> Dihydroxyacetone phosphate + L-Lactaldehyde | cytosol | 4.1.2.19 | - | -
Tagatose-bisphosphate aldolase | D-Tagatose 1,6-biphosphate <=> Dihydroxyacetone phosphate + Glyceraldehyde 3-phosphate | cytosol | 4.1.2.40 | WP_064294855.1 | -
Lactaldehyde dehydrogenase | H2O + L-Lactaldehyde + NAD+ => 2 H+ + L-Lactate + NADH | cytosol | 1.2.1.22 | WP_079002719.1 or WP_079002725.1 | -
Glycerol-3-phosphatase | Glycerol 3-phosphate + H2O => Glycerol + Phosphate | cytosol | 3.1.3.21 | WP_079002912.1 | -
Aldehyde dehydrogenase (phenylacetaldehyde, NAD) | H2O + NAD+ + Phenylacetaldehyde <=> 2 H+ + NADH + Phenylacetic acid | cytosol | 1.2.1.5 | WP_064295536.1 | -
Aldehyde dehydrogenase (propanal, NADP) | H2O + NADP+ + Propanal => 2 H+ + NADPH + Propionate (n-C3:0) | cytosol | - | WP_079002719.1 | -
Acetate-CoA ligase (ADP-forming) | ATP + CoA + Propionate (n-C3:0) => ADP + Phosphate + Propanoyl-CoA | cytosol | 6.2.1.13 | WP_079003788.1 | -
2-methylcitrate synthase | H2O + Oxaloacetate + Propanoyl-CoA => 2-Methylcitrate + CoA + H+ | cytosol | 2.3.3.5 | - | -
2-methylcitrate dehydratase | 2-Methylcitrate => Cis-2-Methylaconitate + H2O | cytosol | 4.2.1.79 | WP_079003591.1 | -
2-methylisocitrate dehydratase | Cis-2-Methylaconitate + H2O <=> Methylisocitrate | cytosol | 4.2.1.99 | - | -
Phosphate acetyltransferase | Phosphate + Propanoyl-CoA => CoA + Propanoyl phosphate | cytosol | 2.3.1.8 | - | -
Propionate kinase | ADP + Propanoyl phosphate <=> ATP + Propionate (n-C3:0) | cytosol | 2.7.2.15 | WP_079003176.1 or WP_079003880.1 | -
Aldehyde dehydrogenase (butanal, NAD) | Butanal + H2O + NAD+ => Butyrate (n-C4:0) + 2 H+ + NADH | cytosol | - | WP_079002725.1 | -
Butyraldehyde:ferredoxin oxidoreductase | Butanal + H2O + Ferredoxin (oxidized form 4:2) <=> Butyrate (n-C4:0) + 3 H+ + Ferredoxin (reduced form 4:2) | cytosol | - | - | -
3-methyl-2-oxobutanoate dehydrogenase (ferredoxin) | 3-Methyl-2-oxobutanoate + CoA + Ferredoxin (oxidized form 4:2) <=> CO2 + H+ + Isobutyryl-CoA + Ferredoxin (reduced form 4:2) | cytosol | - | - | -
Allantoate amidohydrolase | Allantoate + 2 H+ + 2 H2O => CO2 + 2 Ammonium + (-)-Ureidoglycolate | cytosol | 3.5.3.9 | WP_079002410.1 or WP_079004041.1 | -
L-arabinose isomerase | L-Arabinose <=> L-Ribulose | cytosol | 5.3.1.4 | WP_056014267.1 | -
L-ribulokinase (L-ribulose) | ATP + L-Ribulose => ADP + H+ + L-Ribulose 5-phosphate | cytosol | 2.7.1.16 | WP_079003208.1 | -
L-ribulose-phosphate 4-epimerase | L-Ribulose 5-phosphate <=> D-Xylulose 5-phosphate | cytosol | 5.1.3.4 | WP_071258853.1 | -
Arginine deiminase | L-Arginine + H2O => L-Citrulline + Ammonium | cytosol | 3.5.3.6 | WP_079004054.1 | -
6-phospho-beta-glucosidase | H2O + 6pgg c => D-Glucose 6-phosphate + D-Glucose | cytosol | - | WP_064297142.1 | -
Xylose isomerase | D-Glucose <=> D-Fructose | cytosol | 5.3.1.5 | WP_064295008.1 | -
Hexokinase (D-fructose:ATP) | ATP + D-Fructose => ADP + D-Fructose 6-phosphate + H+ | cytosol | 2.7.1.4 | WP_064296638.1 or WP_079002954.1 | -
3,5-cyclic-nucleotide phosphodiesterase | H2O + Cyclic diguanosine monophosphate => H+ + 5-Phosphoguanylyl(3->5)guanosine | cytosol | - | WP_056007716.1 | -
Cytidine hydrolase | Cytidine + H2O => Cytosine + D-Ribose | cytosol | 3.2.2.8 | WP_079003118.1 | -
Ribokinase | ATP + D-Ribose => ADP + H+ + Alpha-D-Ribose 5-phosphate | cytosol | 2.7.1.15 | WP_079003119.1 | -
Phosphopentomutase | Alpha-D-Ribose 1-phosphate <=> Alpha-D-Ribose 5-phosphate | cytosol | 5.4.2, 5.4.2.2, 5.4.2.7 | WP_079002873.1 | -
Beta-fructofuranosidase | H2O + Sucrose 6-phosphate => D-Fructose + D-Glucose 6-phosphate | cytosol | 3.2.1.26 | WP_079002944.1 or WP_079003993.1 | -
Formyl-CoA Transferase | Formyl-CoA + Oxalate <=> Formate + Oxalyl-CoA | cytosol | 2.8.3.16 | WP_079001098.1 | -
Fructose-1-phosphate kinase | ATP + D-Fructose 1-phosphate => ADP + D-Fructose 1,6-bisphosphate + H+ | cytosol | 2.7.1.56 | WP_079002905.1 or WP_079003142.1 or WP_079003473.1 | -
A-galactosidase (melibiose) | H2O + Melibiose => D-Galactose + D-Glucose | cytosol | 3.2.1.22 | WP_079000531.1 or WP_079003356.1 or WP_079003768.1 | -
Galactokinase | ATP + D-Galactose <=> ADP + Alpha-D-Galactose 1-phosphate + H+ | cytosol | 2.7.1.6 | WP_064296620.1 | -
Glucuronate isomerase (D-glucuronate) | D-Glucuronate <=> D-Fructuronate | cytosol | 5.3.1.12 | WP_079000548.1 | -
Mannonate oxidoreductase | D-Mannonate + NAD+ <=> D-Fructuronate + H+ + NADH | cytosol | 1.1.1.57 | WP_079002914.1 | -
Glucuronate isomerase (D-galacturonate) | D-Galacturonate <=> D-Tagaturonate | cytosol | 5.3.1.12 | WP_079000548.1 | -
Hydroxypyruvate isomerase | Hydroxypyruvate <=> 2-Hydroxy-3-oxopropanoate | cytosol | 5.3.1.22 | WP_079002418.1 | -
Tartronate semialdehyde reductase | 2-Hydroxy-3-oxopropanoate + H+ + NADH <=> (R)-Glycerate + NAD+ | cytosol | 1.1.1.60 | WP_079001404.1 or WP_079002419.1 | -
Acetyl-CoA:hexanoate-CoA transferase | Acetyl-CoA + Hexanoate (n-C6:0) => Acetate + Hexanoyl-CoA (n-C6:0CoA) | cytosol | 2.8.3.8 | - | -
Ketoinositol reductase | Myo-Inositol + NADP+ <=> H+ + NADPH + 2-Inosose | cytosol | - | WP_079000529.1 or WP_079003713.1 | -
B-galactosidase | H2O + Lactose => D-Galactose + D-Glucose | cytosol | 3.2.1.23 | WP_079000398.1 or WP_079000791.1 or WP_079001142.1 or WP_079002379.1 or WP_079002979.1 or WP_079003548.1 | -
B-galactosidase | H2O + Lactose => D-Galactose + D-Glucose | periplasm | 3.2.1.23 | WP_079001142.1 or WP_079002921.1 | -
Maltodextrin phosphorylase (maltopentaose) | Maltopentaose + Phosphate <=> D-Glucose 1-phosphate + Maltotetraose | cytosol | 2.4.1.1 | - | -
Maltooligosyltrehalose synthase (maltotetraose) | Maltotetraose => Maltosyltrehalose | cytosol | - | - | -
Maltooligosyltrehalose trehalohydrolase (maltosyltrehalose) | H2O + Maltosyltrehalose => Maltose + Trehalose | cytosol | - | - | -
Methylmalonyl-CoA mutase | Succinyl-CoA => (S)-Methylmalonyl-CoA | cytosol | - | - | -
D-mannonate hydrolyase | D-Mannonate => 2-Dehydro-3-deoxy-D-gluconate + H2O | cytosol | 4.2.1.8 | - | -
2-dehydro-3-deoxygluconokinase | 2-Dehydro-3-deoxy-D-gluconate + ATP => 2-Dehydro-3-deoxy-D-gluconate 6-phosphate + ADP + H+ | cytosol | 2.7.1.45 | WP_079000554.1 | -
Phosphofructokinase | ATP + D-Tagatose 6-phosphate => ADP + H+ + D-Tagatose 1,6-biphosphate | cytosol | 2.7.1.56 | WP_079003142.1 or WP_079003473.1 | -
Phosphoglycolate phosphatase | 2-Phosphoglycolate + H2O => Glycolate + Phosphate | cytosol | 3.1.3.18 | WP_071258626.1 or WP_079000527.1 | -
Glycolate oxidase | Glycolate + Ubiquinone-8 => Glyoxylate + Ubiquinol-8 | cytosol | - | WP_079001757.1 | -
Glycolate oxidase | Glycolate + Menaquinone 8 => Glyoxylate + Menaquinol 8 | cytosol | - | WP_079001757.1 | -
Glycolate oxidase | 2-Demethylmenaquinone 8 + Glycolate => 2-Demethylmenaquinol 8 + Glyoxylate | cytosol | - | WP_079001757.1 | -
Phosphomannomutase | D-Mannose 1-phosphate <=> D-Mannose 6-phosphate | cytosol | 5.4.2.8 | WP_064296682.1 or WP_079002873.1 | -
Mannose 6-phosphate phosphatase | H2O + D-Mannose 6-phosphate => D-Mannose + Phosphate | cytosol | - | WP_079002654.1 | -
Hexokinase (D-mannose:ATP) | ATP + D-Mannose => ADP + H+ + D-Mannose 6-phosphate | cytosol | 2.7.1.7 | WP_064296638.1 | -
Phosphopentomutase 2 (deoxyribose) | 2-Deoxy-D-ribose 1-phosphate <=> 2-Deoxy-D-ribose 5-phosphate | cytosol | 5.4.2.7 | - | -
Deoxyribose-phosphate aldolase | 2-Deoxy-D-ribose 5-phosphate => Acetaldehyde + Glyceraldehyde 3-phosphate | cytosol | 4.1.2.4 | WP_079002726.1 | -
L-rhamnose isomerase | L-Rhamnose <=> L-Rhamnulose | cytosol | 5.3.1.14 | WP_064294872.1 | -
Rhamnulokinase | ATP + L-Rhamnulose => ADP + H+ + L-Rhamnulose 1-phosphate | cytosol | 2.7.1.5 | WP_079002904.1 or WP_079003579.1 | -
Sucrose hydrolyzing enzyme | H2O + Sucrose => D-Fructose + D-Glucose | cytosol | 3.2.1.48 | WP_079002944.1 or WP_079003993.1 | -
UDPglucose 4-epimerase | UDPglucose <=> UDPgalactose | cytosol | 5.1.3.2 | WP_064294541.1 or WP_064295220.1 or WP_079000795.1 or WP_079002758.1 or WP_079002832.1 or WP_079002837.1 or WP_079003225.1 | -
Uridine hydrolase | H2O + Uridine => D-Ribose + Uracil | cytosol | 3.2.2.3 | WP_079003118.1 | -
Xylose isomerase | D-Xylose <=> D-Xylulose | cytosol | 5.3.1.5 | WP_064295008.1 | -
Xylulokinase | ATP + D-Xylulose => ADP + H+ + D-Xylulose 5-phosphate | cytosol | 2.7.1.17 | WP_079003220.1 or WP_079003989.1 | -

Genes: WP_079000519.1, WP_079001192.1, WP_079003818.1, WP_079001980.1, WP_079003805.1, WP_064297142.1, WP_079003098.1, WP_079003788.1, WP_079003675.1, WP_079001759.1, WP_079002980.1, WP_064295536.1, WP_079002004.1, WP_079002719.1, WP_079002725.1, WP_079003410.1, WP_079002410.1, WP_079004041.1, WP_056014267.1, WP_079004054.1, WP_056007716.1, WP_079003118.1, WP_079000554.1, WP_079001190.1, WP_079002726.1, WP_079002944.1, WP_079003993.1, WP_079001098.1, WP_079002905.1, WP_079003142.1, WP_079003473.1, WP_079002229.1, WP_079002912.1, WP_064296637.1, WP_079003359.1, WP_079003676.1, WP_064296620.1, WP_079000531.1, WP_079003356.1, WP_079003768.1, WP_079001757.1, WP_064294818.1, WP_071261256.1, WP_079000548.1, WP_064296638.1, WP_079002954.1, WP_079003577.1, WP_079002418.1, WP_079000529.1, WP_079003713.1, WP_079000398.1, WP_079000791.1, WP_079001142.1, WP_079002379.1, WP_079002979.1, WP_079003548.1, WP_079002921.1, WP_079001755.1, WP_064294827.1, WP_079002481.1, WP_079002813.1, WP_079002910.1, WP_079003800.1, WP_079002914.1, WP_079003591.1, WP_079004056.1, WP_079002654.1, WP_079002280.1, WP_071258626.1, WP_079000527.1, WP_064296891.1, WP_079000876.1, WP_064296682.1, WP_079002873.1, WP_079003176.1, WP_079003880.1, WP_079003119.1, WP_079003208.1, WP_071258853.1, WP_064294872.1, WP_079002904.1, WP_079003579.1, WP_064294855.1, WP_079003976.1, WP_079002193.1, WP_079001404.1, WP_079002419.1, WP_064294541.1, WP_064295220.1, WP_079000795.1, WP_079002758.1, WP_079002832.1, WP_079002837.1, WP_079003225.1, WP_064295008.1, WP_079003220.1, WP_079003989.1

Subsystem: Alternate Carbon Metabolism